# RNA processing > RNA surveillance > mRNA deadenylation-dependent decay > mRNA deadenylation > poly(A)-specific ribonuclease (PARN)

Organism: Lactuca sativa
Source: MapMan bin assignment (PLAZA 5.0)

Genes assigned to this bin (1):
- Lsat_1_v5_gn_7_114340

Identifier: 16.4.2.1.1
Parent bin: RNA processing > RNA surveillance > mRNA deadenylation-dependent decay > mRNA deadenylation
